# Biosynthesis of type II polyketide backbone - Streptomyces davaonensis
KEGG pathway sdv01056
Organism: Streptomyces davaonensis (Prokaryotes > Bacteria > Actinomycetota > Streptomyces)
Derived from the reference map by orthology, which does not show that the pathway is active here.
Class: Metabolism > Metabolism of terpenoids and polyketides

[Reactions]
Malonyl-CoA => 3,5,7,9,11,13,15-Heptaoxo-hexadecanoyl-[acp]. 8 Malonyl-CoA + Acyl-carrier protein <=> 3,5,7,9,11,13,15-Heptaoxo-hexadecanoyl-[acp] + 8 CO2 + 8 CoA (R09258, EC 2.3.1.-). Catalysed by minimal PKS ketosynthase (KS/KS alpha): BN159_2471, tcmK (BN159_2515); minimal PKS chain-length factor (CLF/KS beta): BN159_2470, tcmL (BN159_2514); minimal PKS acyl carrier protein: BN159_2492, BN159_2513.
3,5,7,9,11,13,15-Heptaoxo-hexadecanoyl-[acp] <=> 7,9,12-Octaketide intermediate 1 (R09259). Catalysed by minimal PKS ketosynthase (KS/KS alpha): BN159_2471, tcmK; minimal PKS chain-length factor (CLF/KS beta): BN159_2470, tcmL; minimal PKS acyl carrier protein: BN159_2492, BN159_2513.
7,9,12-Octaketide intermediate 1 => 7,9,12-Octaketide intermediate 2. 7,9,12-Octaketide intermediate 1 + NADPH + H+ <=> 7,9,12-Octaketide intermediate 2 + NADP+ (R09262, EC 1.1.1.-). Catalysed by ketoreductase: BN159_2517, BN159_2469.
7,9,12-Octaketide intermediate 2 => 7,9,12-Octaketide intermediate 3. 7,9,12-Octaketide intermediate 2 <=> 7,9,12-Octaketide intermediate 3 + 2 H2O (R09265, EC 4.2.1.-). Catalysed by aromatase: BN159_2468, BN159_2505, BN159_2518.
Malonamoyl-[acyl-carrier protein] + Malonyl-CoA => 18-Carbamoyl-3,5,7,9,11,13,15,17-octaoxooctadecanoyl-[acp]. Malonamoyl-[acyl-carrier protein] + 8 Malonyl-CoA <=> 18-Carbamoyl-3,5,7,9,11,13,15,17-octaoxooctadecanoyl-[acp] + 8 CO2 + 8 CoA (R11516, EC 2.3.1.260). Catalysed by minimal PKS ketosynthase (KS/KS alpha): BN159_2471, tcmK; minimal PKS chain-length factor (CLF/KS beta): BN159_2470, tcmL; minimal PKS acyl carrier protein: BN159_2492, BN159_2513.
18-Carbamoyl-3,5,7,9,11,13,15,17-octaoxooctadecanoyl-[acp] => C-9 Reduced nonaketamide. 18-Carbamoyl-3,5,7,9,11,13,15,17-octaoxooctadecanoyl-[acp] + NADPH + H+ <=> C-9 Reduced nonaketamide + NADP+ (R06642, EC 1.1.1.-). Catalysed by ketoreductase: BN159_2517, BN159_2469.
Malonyl-CoA => 3,5,7,9,11,13,15,17,19-Nonaoxo-eicosanoyl-[acp]. 10 Malonyl-CoA + Acyl-carrier protein <=> 3,5,7,9,11,13,15,17,19-Nonaoxo-eicosanoyl-[acp] + 10 CO2 + 10 CoA (R06643, EC 2.3.1.235, 2.3.1.-). Catalysed by minimal PKS ketosynthase (KS/KS alpha): BN159_2471, tcmK; minimal PKS chain-length factor (CLF/KS beta): BN159_2470, tcmL; minimal PKS acyl carrier protein: BN159_2492, BN159_2513.
7,9,12-Decaketide intermediate 1 => 7,9,12-Decaketide intermediate 2. 7,9,12-Decaketide intermediate 1 + NADPH + H+ <=> 7,9,12-Decaketide intermediate 2 + NADP+ (R09263, EC 1.1.1.-). Catalysed by ketoreductase: BN159_2517, BN159_2469.
Acetyl-CoA + Malonyl-CoA => 3,5,7,9,11,13,15-Heptaoxo-hexadecanoyl-[acp]. Acetyl-CoA + 7 Malonyl-CoA + Acyl-carrier protein <=> 3,5,7,9,11,13,15-Heptaoxo-hexadecanoyl-[acp] + 7 CO2 + 7 CoA (R06635, EC 2.3.1.-). Catalysed by minimal PKS ketosynthase (KS/KS alpha): BN159_2471, tcmK; minimal PKS chain-length factor (CLF/KS beta): BN159_2470, tcmL; minimal PKS acyl carrier protein: BN159_2492, BN159_2513.
Butanoyl-CoA + Malonyl-CoA => 3,5,7,9,11,13,15-Heptaoxo-octadecanoyl-[acp]. Butanoyl-CoA + 7 Malonyl-CoA + Acyl-carrier protein <=> 3,5,7,9,11,13,15-Heptaoxo-octadecanoyl-[acp] + 7 CO2 + 7 CoA (R06637, EC 2.3.1.-). Catalysed by minimal PKS ketosynthase (KS/KS alpha): BN159_2471, tcmK; minimal PKS chain-length factor (CLF/KS beta): BN159_2470, tcmL; minimal PKS acyl carrier protein: BN159_2492, BN159_2513.
Malonyl-CoA + Propanoyl-CoA => 3,5,7,9,11,13,15,17,19-Nonaoxo-henicosanoyl-[acp]. Propanoyl-CoA + 9 Malonyl-CoA + Acyl-carrier protein <=> 3,5,7,9,11,13,15,17,19-Nonaoxo-henicosanoyl-[acp] + 9 CO2 + 9 CoA (R06644, EC 2.3.1.-). Catalysed by minimal PKS ketosynthase (KS/KS alpha): BN159_2471, tcmK; minimal PKS chain-length factor (CLF/KS beta): BN159_2470, tcmL; minimal PKS acyl carrier protein: BN159_2492, BN159_2513.
Links 7,9,12-Decaketide intermediate 4 and 7,9,12-Decaketide intermediate 5. 7,9,12-Decaketide intermediate 4 + NADPH + H+ <=> 7,9,12-Decaketide intermediate 5 + NADP+ (R09264, EC 1.1.1.-). Catalysed by ketoreductase: BN159_2517, BN159_2469.
Butanoyl-CoA + Malonyl-CoA => 3,5,7,9,11,13,15,17,19-Nonaoxo-docosanoyl-[acp]. Butanoyl-CoA + 9 Malonyl-CoA + Acyl-carrier protein <=> 3,5,7,9,11,13,15,17,19-Nonaoxo-docosanoyl-[acp] + 9 CO2 + 9 CoA (R06645, EC 2.3.1.-). Catalysed by minimal PKS ketosynthase (KS/KS alpha): BN159_2471, tcmK; minimal PKS chain-length factor (CLF/KS beta): BN159_2470, tcmL; minimal PKS acyl carrier protein: BN159_2492, BN159_2513.

[Modules complete in this genome]
Type II polyketide backbone biosynthesis, acyl-CoA + malonyl-CoA => polyketide (M00778)
